# Lysosome - Cicer arietinum (chickpea)
KEGG pathway cam04142
Organism: Cicer arietinum (chickpea) (Eukaryotes > Plants > Eudicots > Pea family)
The steps and any description are KEGG's general ones. This genome's genes are matched to them by orthology.
Class: Cellular Processes > Transport and catabolism

[Genes]
* 101490524: V-type proton ATPase subunit a2 [K02154]
* 101496360: V-type proton ATPase subunit a1 isoform X1 [K02154]
* 101498522: V-type proton ATPase subunit a1-like [K02154]
* 101514593: V-type proton ATPase subunit a2-like [K02154]
* 101493689: V-type proton ATPase subunit d2 [K02146]
* 101505826: V-type proton ATPase subunit H [K02144]
* 101488361: V-type proton ATPase 16 kDa proteolipid subunit [K02155]
* 101491499: V-type proton ATPase 16 kDa proteolipid subunit-like [K02155]
* 101498538: V-type proton ATPase 16 kDa proteolipid subunit [K02155]
* 101508188: V-type proton ATPase 16 kDa proteolipid subunit-like [K02155]
* 101506312: V-type proton ATPase subunit c''2 [K03661]
* 101490119: uncharacterized protein isoform X1 [K24155]
* 101513289: uncharacterized protein isoform X1 [K24738]
* 101494142: cathepsin B-like protease 2 [K01363; EC 3.4.22.1]
* 101495766: cathepsin B-like protease 2 [K01363; EC 3.4.22.1]
* 101490203: probable cysteine protease RD19B [K01373; EC 3.4.22.41]
* 101500737: probable cysteine protease RD19D [K01373; EC 3.4.22.41]
* 101501911: cysteine proteinase 15A-like precursor [K01373; EC 3.4.22.41]
* 101510518: pro-cathepsin H [K01366; EC 3.4.22.16]
* 101503214: uncharacterized protein [K01365; EC 3.4.22.15]
* 101488586: vacuolar-processing enzyme-like [K01369; EC 3.4.22.34]
* 101489581: vacuolar-processing enzyme-like [K01369; EC 3.4.22.34]
* 101489898: vacuolar-processing enzyme-like [K01369; EC 3.4.22.34]
* 101490235: vacuolar-processing enzyme-like [K01369; EC 3.4.22.34]
* 101491855: legumain [K01369; EC 3.4.22.34]
* 101492543: vacuolar-processing enzyme gamma-isozyme-like [K01369; EC 3.4.22.34]
* 101497152: vacuolar-processing enzyme-like [K01369; EC 3.4.22.34]
* 101497749: vacuolar-processing enzyme-like [K01369; EC 3.4.22.34]
* 101501913: vacuolar-processing enzyme gamma-isozyme-like [K01369; EC 3.4.22.34]
* 101505224: vacuolar-processing enzyme-like [K01369; EC 3.4.22.34]
* 101505549: vacuolar-processing enzyme gamma-isozyme-like [K01369; EC 3.4.22.34]
* 101506305: vacuolar-processing enzyme-like [K01369; EC 3.4.22.34]
* 101512602: LOW QUALITY PROTEIN: vacuolar-processing enzyme beta-isozyme-like [K01369; EC 3.4.22.34]
* 101514688: vacuolar-processing enzyme-like isoform X2 [K01369; EC 3.4.22.34]
* 101515346: vacuolar-processing enzyme-like [K01369; EC 3.4.22.34]
* 101511475: beta-galactosidase 17 isoform X1 [K12309; EC 3.2.1.23]
* 101507514: alpha-N-acetylglucosaminidase-like [K01205; EC 3.2.1.50]
* 101508141: alpha-N-acetylglucosaminidase [K01205; EC 3.2.1.50]
* 101494780: alpha-L-fucosidase 1-like [K01206; EC 3.2.1.51]
* 101498877: alpha-L-fucosidase 1 isoform X2 [K01206; EC 3.2.1.51]
* 101494320: beta-hexosaminidase 2 [K12373; EC 3.2.1.52]
* 101495656: beta-hexosaminidase 1-like [K12373; EC 3.2.1.52]
* 101508517: beta-hexosaminidase 1-like [K12373; EC 3.2.1.52]
* 101507810: triacylglycerol lipase 1 [K01052; EC 3.1.1.13]
* 101509247: triacylglycerol lipase 2 [K01052; EC 3.1.1.13]
* 101488540: purple acid phosphatase 8 [K14379; EC 3.1.3.2]
* 101488773: purple acid phosphatase 3 isoform X1 [K14379; EC 3.1.3.2]
* 101493165: purple acid phosphatase 17-like [K14379; EC 3.1.3.2]
* 101508310: purple acid phosphatase 17-like [K14379; EC 3.1.3.2]
* PAP7 (101515785): purple acid phosphatase 7 [K14379; EC 3.1.3.2]
* 101492551: probable isoaspartyl peptidase/L-asparaginase 3 isoform X1 [K01444; EC 3.5.1.26]
* 101491522: uncharacterized protein isoform X2 [K12382]
* 101508260: uncharacterized protein [K12382]
* 101508713: uncharacterized protein [K01074; EC 3.1.2.22]
* 101510117: uncharacterized protein isoform X1 [K01074; EC 3.1.2.22]
* 101498347: uncharacterized protein [K12385]
* 101512418: uncharacterized protein [K12385]
* 101491496: cystinosin homolog [K12386]
* 101493364: cystinosin homolog [K12386]
* 101494004: cystinosin homolog [K12386]
* 101507340: cystinosin homolog isoform X3 [K12386]
* 101507647: cystinosin homolog [K12386]
* 101488246: metal transporter Nramp3.1-like [K21398]
* 101489317: metal transporter Nramp7.2-like [K21398]
* 101495795: metal transporter Nramp7.2-like [K21398]
* 101498100: metal transporter Nramp1 isoform X1 [K21398]
* 101504230: metal transporter Nramp3 [K21398]
* 101506428: metal transporter Nramp2-like [K21398]
* 101515280: metal transporter Nramp3.2-like [K21398]
* 101502662: clathrin heavy chain 1 [K04646]
* 101505351: clathrin heavy chain 1 [K04646]
* 101514746: clathrin heavy chain 1 [K04646]
* 101495931: AP-1 complex subunit gamma-2-like [K12391]
* 101506366: AP-1 complex subunit gamma-2-like [K12391]
* 101510729: beta-adaptin-like protein [K12392]
